Organism: Sus scrofa
Source: Rat Genome Database Pathway Ontology annotations
Evidence codes: ISO sequence orthology

Genes annotated directly: ISO from PID (74):
- ABI1 (abl interactor 1)
- ACTN1 (actinin alpha 1)
- AJUBA (ajuba LIM protein)
- AKT1 (AKT serine/threonine kinase 1)
- AKT2 (AKT serine/threonine kinase 2)
- AP1M1 (adaptor related protein complex 1 subunit mu 1)
- AQP3 (aquaporin 3)
- AQP5 (aquaporin 5)
- ARF6 (ADP ribosylation factor 6)
- CAMSAP3 (calmodulin regulated spectrin associated protein family member 3)
- CASR (calcium sensing receptor)
- CCND1 (cyclin D1)
- CDC42 (cell division cycle 42)
- CDH1 (cadherin 1)
- CRK (CRK proto-oncogene, adaptor protein)
- CSNK2A1 (casein kinase 2 alpha 1)
- CSNK2A2 (casein kinase 2 alpha 2)
- CTNNA1 (catenin alpha 1)
- CTNNB1 (catenin beta 1)
- CTNND1 (catenin delta 1)
- CTTN (cortactin)
- CYFIP2 (cytoplasmic FMR1 interacting protein 2)
- DIAPH1 (diaphanous related formin 1)
- DLG1 (discs large MAGUK scaffold protein 1)
- EFNA1 (ephrin A1)
- EGF (epidermal growth factor)
- EGFR (epidermal growth factor receptor)
- ENAH (ENAH actin regulator)
- EPHA2 (EPH receptor A2)
- EXOC3 (exocyst complex component 3)
- EXOC4 (exocyst complex component 4)
- FMN1 (formin 1)
- FYN (FYN proto-oncogene, Src family tyrosine kinase)
- GIT1 (GIT ArfGAP 1)
- HGF (hepatocyte growth factor)
- IGF1 (insulin like growth factor 1)
- IGF1R (insulin like growth factor 1 receptor)
- ITGAE (integrin subunit alpha E)
- ITGB7 (integrin subunit beta 7)
- JUP (junction plakoglobin)
- KIFC3 (kinesin family member C3)
- KLHL20 (kelch like family member 20)
- LIMA1 (LIM domain and actin binding 1)
- LPP (LIM domain containing preferred translocation partner in lipoma)
- LY6G5B (lymphocyte antigen 6 family member G5B)
- MET (MET proto-oncogene, receptor tyrosine kinase)
- MGAT3 (beta-1,4-mannosyl-glycoprotein 4-beta-N-acetylglucosaminyltransferase)
- MYL2 (myosin light chain 2)
- MYO6 (myosin VI)
- NCK1 (NCK adaptor protein 1)
- NCKAP1 (NCK associated protein 1)
- NECTIN2 (nectin cell adhesion molecule 2)
- NME1 (NME/NM23 nucleoside diphosphate kinase 1)
- PIK3CA (phosphatidylinositol-4,5-bisphosphate 3-kinase catalytic subunit alpha)
- PIK3R1 (phosphoinositide-3-kinase regulatory subunit 1)
- PIP5K1A (phosphatidylinositol-4-phosphate 5-kinase type 1 alpha)
- PIP5K1C (phosphatidylinositol-4-phosphate 5-kinase type 1 gamma)
- PLCG1 (phospholipase C gamma 1)
- PLEKHA7 (pleckstrin homology domain containing A7)
- RAC1 (Rac family small GTPase 1)
- RAP1A (RAP1A, member of RAS oncogene family)
- RAP1B (RAP1B, member of RAS oncogene family)
- RAPGEF1 (Rap guanine nucleotide exchange factor 1)
- RHOA (ras homolog family member A)
- ROCK1 (Rho associated coiled-coil containing protein kinase 1)
- SRC (SRC proto-oncogene, non-receptor tyrosine kinase)
- STX4 (syntaxin 4)
- TIAM1 (TIAM Rac1 associated GEF 1)
- TJP1 (tight junction protein 1)
- VASP (vasodilator stimulated phosphoprotein)
- VAV2 (vav guanine nucleotide exchange factor 2)
- VCL (vinculin)
- WASF2 (WASP family member 2)
- ZYX (zyxin)

Pathway: E-cadherin signaling pathway
E-cadherin or the epithelial cadherin encoded by the Cdh1 gene, is a member of the classical cadherin family and among the best studied cadherin pathway. Deregulation of the pathway has been associated with several forms of cancer.
Identifier: PW:0000992
Parent terms: is a classical cadherin signaling pathway
